Organism: Selaginella moellendorffii
Source: MapMan bin assignment (PLAZA 5.0)

Genes assigned to this bin (1):
- SMO356G0335

MapMan bin: RNA biosynthesis > organelle machinery > RNA polymerase activities > plastid-encoded RNA polymerase (PEP) complex > regulatory co-factor components > component TAC17
Identifier: 15.6.1.2.3.7
Parent bin: RNA biosynthesis > organelle machinery > RNA polymerase activities > plastid-encoded RNA polymerase (PEP) complex > regulatory co-factor components
